Netrin-UNC5B signaling
Organism: Danio rerio. WikiPathways WP4747.
This pathway was inferred from Homo sapiens pathway WP4747.gpml (WP4747_r129741) with a 90.0% conversion rate.
Classified as: cancer; cancer pathway

UNC-5 Homolog B (UNC5B) is a member of the dependence receptor family. It can induce two opposite intracellular signaling cascades depending on the presence or absence of the ligand and is thus capable of driving two opposing processes. UNC5B signaling has been implicated in several cancers, where it promotes cell death in the absence of its ligand netrin-1 and increases cell survival in its presence. In addition, inhibition of the ligand has been reported to decrease invasiveness and angiogenesis in tumors. UNC5B signaling pathway has also been reported to be involved in several processes such as neural development, developmental angiogenesis and inflammatory processes. Interaction of UNC5B with netrins activates various signaling modules including ERK1/ERK2, p38 MAPK signaling and PI3k-AKT pathway modules

Interactions (the order is not curated; it follows the arrows of the diagram):
1. ntn4 leads to neo1b
2. ptk2bb leads to unc5b {P}
3. unc5b {P} leads to ROBO4
4. unc5b {P} leads to CDH5 (dashed line)
5. unc5b {P} leads to kdr {Y951} (dashed line)
6. unc5b {P} leads to unc5b
7. unc5b {P} leads to ptpn11a
8. unc5b {P} leads to ptk2ab {Y576, Y397} (dashed line)
9. unc5b {P} leads to src {P}
10. unc5b {P} leads to src {P} (dashed line)
11. unc5b {P} leads to inpp5d
12. unc5b {P} leads to rac1a (dashed line)
13. unc5b {P} leads to fyna {P}
14. unc5b {P} leads to prkcaa
15. unc5b {P} leads to rgma
16. unc5b {P} leads to plekhh1
17. unc5b {P} leads to DCSTAMP
18. unc5b {P} leads to PPP1CA (ppp1cc) {Y307}
19. unc5b {P} leads to agap2 {S472, Y}
20. unc5b {P} leads to neo1b
21. unc5b {P} leads to RHOA (dashed line)
22. unc5b {P} leads to dapk1 {S308}
23. unc5b {P} leads to ppp2r1bb
24. unc5b {P} leads to arhgef12a {P}
25. unc5b {P} leads to PPP1CA (ppp1cc)
26. unc5b {P} leads to tp53 (dashed line)
27. unc5b {P} leads to yap1 {S127, S397}
28. unc5b {P} leads to cip2a
29. unc5b {P} -> ccn2a (transcription/translation) (this step -> rgma (transcription/translation); this step -> neo1b (transcription/translation); this step -> rlf (transcription/translation); this step -> ccl35.1 (transcription/translation); this step -> ptpa (transcription/translation); this step -> arhgef12a (transcription/translation); this step -> tnfb (transcription/translation); this step -> IL1A (transcription/translation); this step -> il10 (transcription/translation); this step -> col1a1a (transcription/translation); this step -> alpl (transcription/translation); this step -> ICAM1 (transcription/translation); this step -> vcam1b (transcription/translation); this step -> selp (transcription/translation); dashed line)
30. ptpn11a leads to pik3ca (dashed line)
31. ptpn11a leads to raf1a {P} (dashed line)
32. pik3ca leads to LO018430.2 {S473} (dashed line)
33. LO018430.2 {S473} leads to agap2 {S472, Y}
34. LO018430.2 {S473} leads to myf5 (dashed line)
35. raf1a {P} leads to map2k1 {Y218, Y222} (dashed line)
36. raf1a {P} leads to map2k2a {Y226, T394, Y222} (dashed line)
37. map2k2a {Y226, T394, Y222} leads to mapk1 {T185, Y187, P} (dashed line)
38. map2k2a {Y226, T394, Y222} leads to mapk3 {Y204, P, T202} (dashed line)
39. mapk1 {T185, Y187, P} leads to jun {S73} (dashed line)
40. mapk1 {T185, Y187, P} leads to cip2a (dashed line)
41. jun {S73} leads to jun (dashed line)
42. jun -> itgb4 (transcription/translation) (dashed line)
43. itgb4 leads to [Pancreatic ductal adenocarcinoma tumorigenesis] (dashed line)
44. ptk2ab {Y576, Y397} leads to [NOS] (dashed line)
45. ptk2ab {Y576, Y397} leads to arhgef12a {P}
46. ptk2ab {Y576, Y397} leads to myf5 (dashed line)
47. [NOS] leads to [NO] (dashed line)
48. src {P} leads to raf1a {P} (dashed line)
49. rac1a leads to mapk1 {T185, Y187, P} (dashed line)
50. fyna {P} leads to agap2 {S472, Y}
51. fyna {P} leads to LO018430.2 {S473} (dashed line)
52. prkcaa leads to raf1a {P} (dashed line)
53. prkcaa leads to mapk14b {P} (dashed line)
54. PPP1CA (ppp1cc) {Y307} leads to dapk1 {S308}
55. PPP1CA (ppp1cc) {Y307} leads to PPP1CA (ppp1cc) (promoted by [NO])
56. dapk1 {S308} leads to PPP1CA (ppp1cc) {Y307}
57. dapk1 {S308} leads to dapk1 {S308}
58. dapk1 {S308} leads to ppp2r1bb
59. dapk1 {S308} leads to casp3b (dashed line)
60. dapk1 {S308} inhibits tp53
61. tp53 -> unc5b (transcription/translation) (dashed line)
62. unc5b leads to [Promotes adhesion in vascular smooth muscle cells] (dashed line)
63. PPP1CA (ppp1cc) inhibits mapk1 {T185, Y187, P}
64. PPP1CA (ppp1cc) inhibits mapk3 {Y204, P, T202}
65. yap1 {S127, S397} leads to PPP1CA (ppp1cc)
66. yap1 {S127, S397} leads to yap1 (dashed line)
67. ccn2a leads to [Chondrocyte proliferation, differentiation and cell adhesion] (dashed line)
68. CY <-> NU
69. ptpa leads to [Tumor supressor] (dashed line)
70. arhgef12a leads to [Osteoclast differentiation] (dashed line)
71. rgma leads to [Osteoclast differentiation] (dashed line)
72. neo1b leads to [Osteoclast differentiation] (dashed line)
73. IL1A leads to [Immune responses, inflammation and hematopoiesis] (dashed line)
74. ccl35.1 leads to [Chemotactic activity in monocytes and basophils] (dashed line)
75. vcam1b leads to [Leukocyte-endothelial cell adhesion] (dashed line)
76. selp leads to [Cell adhesion] (dashed line)
77. rlf leads to [Inflammation, B-cell maturation] (dashed line)
78. il10 leads to [B cell survival and proliferation] (dashed line)
79. ICAM1 leads to [Cell adhesion] (dashed line)
80. col1a1a leads to [Osteogenic differentiation] (dashed line)
81. tnfb leads to [Regulation of cell proliferation and differentiation] (dashed line)
82. alpl leads to [Bone mineralization] (dashed line)

Also drawn, without a connecting line: ntn2; ntn1a; raf1a

Genes and proteins (49): raf1a, ntn1a, ntn2, ntn4, dapk1, ppp1cc, neo1b, arhgef12a, rgma, dcstamp, prkcaa, ppp2r1bb, src, cip2a, agap2, fyna, yap1, inpp5d, plekhh1, ptpn11a, LO018430.2, jun, ptk2bb, myf5, tp53, pik3ca, rac1a, unc5b, itgb4, rlf, ccl35.1, ptk2ab, map2k1, map2k2a, mapk1, mapk3, ccn2a, ptpa, tnfb, il10, col1a1a, alpl, vcam1b, selp, mapk14b, casp3b, robo4, kdr, cdh5

Linked pathways: Pancreatic ductal adenocarcinoma tumorigenesis; NOS; NO; Promotes adhesion in vascular smooth muscle cells; Chondrocyte proliferation, differentiation and cell adhesion; Tumor supressor; Osteoclast differentiation; Inflammation, B-cell maturation; Chemotactic activity in monocytes and basophils; Regulation of cell proliferation and differentiation; Immune responses, inflammation and hematopoiesis; B cell survival and proliferation; Osteogenic differentiation; Bone mineralization; Cell adhesion; Leukocyte-endothelial cell adhesion
Diagram labels: Netrin-UNC5B signaling; Netrins; LEGEND; Protein; mRNA; Cytoplasm; Auto catalysis; Dephosphorylation; Inhibition; Translocation; Induced activation; Induced catalysis; Nucleus
References:
- Llambi F et al. (2005) The dependence receptor UNC5H2 mediates apoptosis through DAP-kinase. EMBO J. PMID 15729359
- Hata K et al. (2009) Unc5B associates with LARG to mediate the action of repulsive guidance molecule. J Cell Biol. PMID 19273616
- Llambi F et al. (2001) Netrin-1 acts as a survival factor via its receptors UNC5H and DCC. EMBO J. PMID 11387206
- Bhat SA et al. (2019) A network map of netrin receptor UNC5B-mediated signaling. J Cell Commun Signal. PMID 30084000
- Tomizawa K et al. (2003) Oxytocin improves long-lasting spatial memory during motherhood through MAP kinase cascade. Nat Neurosci. PMID 12598900
- Hayano Y et al. (2016) Dorsal horn interneuron-derived Netrin-4 contributes to spinal sensitization in chronic pain via Unc5B. J Exp Med. PMID 27856613
- Wang W et al. (2009) Netrin-1 increases proliferation and migration of renal proximal tubular epithelial cells via the UNC5B receptor. Am J Physiol Renal Physiol. PMID 19211685
- Tang X et al. (2008) Netrin-1 mediates neuronal survival through PIKE-L interaction with the dependence receptor UNC5B. Nat Cell Biol. PMID 18469807
- Koch AW et al. (2011) Robo4 maintains vessel integrity and inhibits angiogenesis by interacting with UNC5B. Dev Cell. PMID 21238923
- Guenebeaud C et al. (2010) The dependence receptor UNC5H2/B triggers apoptosis via PP2A-mediated dephosphorylation of DAP kinase. Mol Cell. PMID 21172653
- Qi Q et al. (2015) Netrin-1 exerts oncogenic activities through enhancing Yes-associated protein stability. Proc Natl Acad Sci U S A. PMID 26039999
- Mille F et al. (2009) Interfering with multimerization of netrin-1 receptors triggers tumor cell death. Cell Death Differ. PMID 19543238
- An XZ et al. (2016) Netrin-1 suppresses the MEK/ERK pathway and ITGB4 in pancreatic cancer. Oncotarget. PMID 27034160
- He K et al. (2011) Akt-phosphorylated PIKE-A inhibits UNC5B-induced apoptosis in cancer cell lines in a p53-dependent manner. Mol Biol Cell. PMID 21460185
- Wang H et al. (1999) Netrin-3, a mouse homolog of human NTN2L, is highly expressed in sensory ganglia and shows differential binding to netrin receptors. J Neurosci. PMID 10366627
- Tanikawa C et al. (2003) p53RDL1 regulates p53-dependent apoptosis. Nat Cell Biol. PMID 12598906
- Lejmi E et al. (2014) Netrin-4 promotes mural cell adhesion and recruitment to endothelial cells. Vasc Cell. PMID 24472220
- Tadagavadi RK et al. (2010) Netrin-1 regulates Th1/Th2/Th17 cytokine production and inflammation through UNC5B receptor and protects kidney against ischemia-reperfusion injury. J Immunol. PMID 20693423
- Liu J et al. (2014) PKC α regulates netrin-1/UNC5B-mediated survival pathway in bladder cancer. BMC Cancer. PMID 24528886
- Sato T et al. (2017) Functional Roles of Netrin-1 in Osteoblast Differentiation. In Vivo. PMID 28438858
- Lejmi E et al. (2008) Netrin-4 inhibits angiogenesis via binding to neogenin and recruitment of Unc5B. Proc Natl Acad Sci U S A. PMID 18719102
- Ren XR et al. (2008) Tyrosine phosphorylation of netrin receptors in netrin-1 signaling. Neurosignals. PMID 18253061
- Mediero A et al. (2015) Netrin-1 is a critical autocrine/paracrine factor for osteoclast differentiation. J Bone Miner Res. PMID 25483983
- Wang W et al. (2008) Netrin-1 and kidney injury. I. Netrin-1 protects against ischemia-reperfusion injury of the kidney. Am J Physiol Renal Physiol. PMID 18216145
- van Gils JM et al. (2012) The neuroimmune guidance cue netrin-1 promotes atherosclerosis by inhibiting the emigration of macrophages from plaques. Nat Immunol. PMID 22231519
- Wang J et al. (2017) Neuroprotection Exerted by Netrin-1 and Kinesin Motor KIF1A in Secondary Brain Injury following Experimental Intracerebral Hemorrhage in Rats. Front Cell Neurosci. PMID 29375318
- Huang X et al. (2002) MAX-1, a novel PH/MyTH4/FERM domain cytoplasmic protein implicated in netrin-mediated axon repulsion. Neuron. PMID 12062040
- Hayano Y et al. (2014) Netrin-4 regulates thalamocortical axon branching in an activity-dependent fashion. Proc Natl Acad Sci U S A. PMID 25288737
- Lv J et al. (2015) Netrin-1 induces the migration of Schwann cells via p38 MAPK and PI3K-Akt signaling pathway mediated by the UNC5B receptor. Biochem Biophys Res Commun. PMID 26116534
- Zhang F et al. (2016) The Robo4 cytoplasmic domain is dispensable for vascular permeability and neovascularization. Nat Commun. PMID 27882935